# Protein translocation > nucleus > nucleocytoplasmic transport > cargo receptor activities > import karyopherin (IMB4)

Organism: Oryza sativa ssp. indica
Source: MapMan bin assignment (PLAZA 5.0)

Genes assigned to this bin (1):
- OsR498G0305619800.01

Identifier: 23.5.1.2.5
Parent bin: Protein translocation > nucleus > nucleocytoplasmic transport > cargo receptor activities
